FAD biosynthesis in Streptomyces lydicamycinicus

Class: Cofactor biosynthesis. Proteins placed by automatic annotation (unreviewed entries).

Sub-pathway: FAD from FMN
Step 1 of 1: FAD synthase (EC 2.7.7.2); riboflavin kinase (EC 2.7.1.26). Genes: ribF (TPA0598_01_11030, A0A0N7YKR3)
  FMN + ATP + H(+) = FAD + diphosphate [RHEA:17237]
  riboflavin + ATP = FMN + ADP + H(+) [RHEA:14357]
